AMP biosynthesis via de novo pathway in Aromatoleum aromaticum EbN1

Class: Purine metabolism. Proteins placed by automatic annotation (unreviewed entries).

Sub-pathway: AMP from IMP
Step 2 of 2: adenylosuccinate lyase (EC 4.3.2.2). Genes: purB (ebA1420, Q5P715)
  (2S)-2-[5-amino-1-(5-phospho-beta-D-ribosyl)imidazole-4-carboxamido]succinate = 5-amino-1-(5-phospho-beta-D-ribosyl)imidazole-4-carboxamide + fumarate [RHEA:23920]
  N(6)-(1,2-dicarboxyethyl)-AMP = fumarate + AMP [RHEA:16853]
